One subsystem of 2592068.3 (emmamglass/ProbioticsAndWomensHealth), a genome-scale metabolic model of Tsukamurella conjunctivitidis: 8 reactions and 12 genes.
The model file names no subsystems; reactions are grouped by the subsystem or pathway that their identifiers have in BiGG, VMH, KEGG or MetaCyc, so a group may be only a fragment of its pathway.
The model names genes by KEGG entries, such as sfi:SFUL_1683. These are probably homologs, not this organism's own genes.

- Glycine -> Iminoglycine + 2 H+ in the cytosol. glycine oxidase (EC 1.4.3.19), encoded by sfi:SFUL_1683 or tsm:ASU32_21380.
- Toxopyrimidine + ATP <-> ADP + H+ + 4-Amino-5-phosphomethyl-2-methylpyrimidine in the cytosol. Hydroxymethylpyrimidine Kinase (Phosphorylating) (EC 2.7.1.49), encoded by tsm:ASU32_21320 or tsm:ASU32_21310.
- 4-Amino-5-phosphomethyl-2-methylpyrimidine + ATP <-> 4-Amino-2-methyl-5-diphosphomethylpyrimidine + ADP in the cytosol. Hydroxymethylpyrimidine Phosphokinase (EC 2.7.4.7), encoded by tsm:ASU32_21320 or tsm:ASU32_21310.
- 4-Methyl-5--2-phosphoethyl-thiazole + H+ + 4-Amino-2-methyl-5-diphosphomethylpyrimidine <-> PPi + Thiamine phosphate in the cytosol. Tmp-Ppase (EC 2.5.1.3), encoded by tsm:ASU32_21385 or agv:OJF2_58000.
- Thiamine phosphate + H2O -> Thiamin + Phosphate + H+ in the cytosol. Rxnqt-4191.D (EC 3.1.3.-, 3.1.3.100, 3.1.3.2), encoded by llm:llmg_1854 or tsm:ASU32_22690 or psuu:Psuf_007680 or tsm:ASU32_17585.
- ATP + Thiamine phosphate -> ADP + TPP in the cytosol. ATP:thiamin-phosphate phosphotransferase (EC 2.7.4.16), encoded by tsm:ASU32_15825.
- H2O + TPP <-> Phosphate + H+ + Thiamine phosphate in the cytosol. Thiamin Diphosphate Phosphohydrolase (EC 3.6.1.15), encoded by psuu:Psuf_007680 or tsm:ASU32_17585.
- Pyruvate + H+ + Glyceraldehyde3-phosphate -> CO2 + 1-deoxy-D-xylulose5-phosphate in the cytosol. 1-Deoxy-D-Xylulose-5-Phosphate Synthase (EC 2.2.1.7), encoded by tsm:ASU32_10140.

Subsystem: Thiamine metabolism